A KEGG organism pathway
Organism: Achromobacter spanius (Prokaryotes > Bacteria > Betaproteobacteria > Achromobacter)
The steps and any description are KEGG's general ones. This genome's genes are matched to them by orthology.

Reaction sequence 1:
1) Acetyl-CoA <=> Acetyl phosphate. Acetyl-CoA + Orthophosphate <=> CoA + Acetyl phosphate (R00230, EC 2.3.1.8). Catalysed by phosphate acetyltransferase: CVS48_13165.
2) Acetyl phosphate <=> Acetate. ATP + Acetate <=> ADP + Acetyl phosphate (R00315, EC 2.7.2.1). Catalysed by acetate kinase: CVS48_13160.

Reaction sequence 2 (genes listed for only part of it):
1) Acetyl-CoA => Pyruvate. Reaction R01196 or R10866. No gene is listed for this step.
2) Pyruvate => Phosphoenolpyruvate. ATP + Pyruvate + H2O <=> AMP + Phosphoenolpyruvate + Orthophosphate (R00199, EC 2.7.9.2). Catalysed by pyruvate, water dikinase: CVS48_17215.
3) Phosphoenolpyruvate => Oxaloacetate. Orthophosphate + Oxaloacetate <=> H2O + Phosphoenolpyruvate + CO2 (R00345, EC 4.1.1.31). Catalysed by phosphoenolpyruvate carboxylase: CVS48_09230.
4) Oxaloacetate => (S)-Malate. (S)-Malate + NAD+ <=> Oxaloacetate + NADH + H+ (R00342, EC 1.1.1.37). Catalysed by malate dehydrogenase: CVS48_27920.
5) (S)-Malate <=> Fumarate. (S)-Malate <=> Fumarate + H2O (R01082, EC 4.2.1.2). Catalysed by fumarate hydratase, class I: CVS48_01935, CVS48_11805; fumarate hydratase, class II: fumC (CVS48_01790).
6) Fumarate <=> Succinate. Quinone + Succinate <=> Hydroquinone + Fumarate (R02164, EC 1.3.5.1). Catalysed by succinate dehydrogenase flavoprotein subunit: CVS48_27900; succinate dehydrogenase iron-sulfur subunit: sdhB (CVS48_27895); succinate dehydrogenase cytochrome b subunit: sdhC (CVS48_27910); succinate dehydrogenase membrane anchor subunit: sdhD (CVS48_27905).
7) Succinate => Succinyl-CoA. ATP + Succinate + CoA <=> ADP + Orthophosphate + Succinyl-CoA (R00405, EC 6.2.1.5). Catalysed by succinyl-CoA synthetase alpha subunit: CVS48_26815; succinyl-CoA synthetase beta subunit: CVS48_26820.
8) Succinyl-CoA => 2-Oxoglutarate. Reaction R01197. No gene is listed for this step.
9) 2-Oxoglutarate => Isocitrate. Isocitrate + NADP+ <=> 2-Oxoglutarate + CO2 + NADPH + H+ (R00267, EC 1.1.1.42). Catalysed by isocitrate dehydrogenase: CVS48_00350, CVS48_18030.
10) Isocitrate => cis-Aconitate. Isocitrate <=> cis-Aconitate + H2O (R01900, EC 4.2.1.3). Catalysed by aconitate hydratase: acnA (CVS48_12260), acnA (CVS48_23530); aconitate hydratase 2 / 2-methylisocitrate dehydratase: acnB (CVS48_23475).
11) cis-Aconitate => Citrate. Citrate <=> cis-Aconitate + H2O (R01325, EC 4.2.1.3). Catalysed by aconitate hydratase: acnA; aconitate hydratase 2 / 2-methylisocitrate dehydratase: acnB.
12) Citrate => (3S)-Citryl-CoA. Reaction R01322. No gene is listed for this step.
13) (3S)-Citryl-CoA => Oxaloacetate + Acetyl-CoA. Reaction R00354. No gene is listed for this step.

Further reactions:
  Acetyl-CoA => Malonyl-CoA. ATP + Acetyl-CoA + HCO3- <=> ADP + Orthophosphate + Malonyl-CoA (R00742, EC 6.4.1.2). Catalysed by acetyl-CoA carboxylase, biotin carboxylase subunit: accC (CVS48_03180); acetyl-CoA carboxylase carboxyl transferase subunit alpha: CVS48_24045; acetyl-CoA carboxylase carboxyl transferase subunit beta: CVS48_28390; acetyl-CoA carboxylase biotin carboxyl carrier protein: CVS48_03185.
  Acetoacetyl-CoA => Acetyl-CoA. 2 Acetyl-CoA <=> CoA + Acetoacetyl-CoA (R00238, EC 2.3.1.9). Catalysed by acetyl-CoA C-acetyltransferase: CVS48_05515, CVS48_23430, CVS48_23845.
  10-Formyltetrahydrofolate => 5,10-Methenyltetrahydrofolate. 5,10-Methenyltetrahydrofolate + H2O <=> 10-Formyltetrahydrofolate + H+ (R01655, EC 3.5.4.9). Catalysed by methylenetetrahydrofolate dehydrogenase (NADP+) / methenyltetrahydrofolate cyclohydrolase: CVS48_16665.
  5,10-Methenyltetrahydrofolate => 5,10-Methylenetetrahydrofolate. 5,10-Methylenetetrahydrofolate + NADP+ <=> 5,10-Methenyltetrahydrofolate + NADPH (R01220, EC 1.5.1.5). Catalysed by methylenetetrahydrofolate dehydrogenase (NADP+) / methenyltetrahydrofolate cyclohydrolase: CVS48_16665.
  5,10-Methylenetetrahydrofolate => 5-Methyltetrahydrofolate. 5-Methyltetrahydrofolate + NAD+ <=> 5,10-Methylenetetrahydrofolate + NADH + H+ (R07168, EC 1.5.1.54). Catalysed by methylenetetrahydrofolate reductase (NADH): metF (CVS48_07420).
  Acetate => Acetyl-CoA. ATP + Acetate + CoA <=> AMP + Diphosphate + Acetyl-CoA (R00235, EC 6.2.1.1). Catalysed by acetyl-CoA synthetase: CVS48_10110, acs (CVS48_13690), CVS48_15660, acs (CVS48_28150).

The pathway described above: Carbon fixation pathways in prokaryotes - Achromobacter spanius
KEGG pathway asw00720
Class: Metabolism > Energy metabolism

Modules complete in this genome:
  Phosphate acetyltransferase-acetate kinase pathway, acetyl-CoA => acetate (M00579)
